Organism: Janthinobacterium psychrotolerans. Proteins placed by automatic annotation (unreviewed entries).

Member: aldose 1-epimerase (EC 5.1.3.3). Genes: ASR47_103716 (A0A1A7CBD1)
  alpha-D-glucose = beta-D-glucose [RHEA:10264]

Pathway: hexose metabolism (carbohydrate metabolism) in Janthinobacterium psychrotolerans.
